# Chlorocyclohexane and chlorobenzene degradation - Paraoerskovia sediminicola
KEGG pathway psek00361
Organism: Paraoerskovia sediminicola (Prokaryotes > Bacteria > Actinomycetota > Paraoerskovia)
Derived from the reference map by orthology, which does not show that the pathway is active here.
Class: Metabolism > Xenobiotics biodegradation and metabolism

[Reactions]
  Chloroacetic acid => Glycolate. Chloroacetic acid + H2O <=> Glycolate + Hydrochloric acid (R05287, EC 3.8.1.2). Catalysed by 2-haloacid dehalogenase: GCM125_11490, GCM125_29580.
  4-Chlorocatechol => 5-Chloro-2-hydroxymuconic semialdehyde. 4-Chlorocatechol + Oxygen <=> 5-Chloro-2-hydroxymuconic semialdehyde (R05406, EC 1.13.11.2). Catalysed by catechol 2,3-dioxygenase: GCM125_02890.
